# map04900 - Ischnura elegans (blue-tailed damselfly)
KEGG pathway iel04900
Organism: Ischnura elegans (blue-tailed damselfly) (Eukaryotes > Animals > Insects > other Insecta)
Genes are placed on KEGG's reference pathway by orthology. The organism may not use every step.

Genes:
- 124167557: 3beta-hydroxy-Delta5-steroid dehydrogenase / steroid Delta-isomerase [K00070; EC 1.1.1.145, 5.3.3.1]
- LOC124154150 (124154150): sepiapterin reductase-like [K00072; EC 1.1.1.153]
- LOC124154152 (124154152): sepiapterin reductase-like [K00072; EC 1.1.1.153]
- Dhpr (124156353): dihydropteridine reductase [K00357; EC 1.5.1.34]
- ple (124158941): tyrosine 3-monooxygenase [K00501; EC 1.14.16.2]
- Pi3K92E (124158722): phosphatidylinositol 4,5-bisphosphate 3-kinase catalytic subunit delta isoform [K00922; EC 2.7.1.153]
- LOC124161981 (124161981): lipase 3-like [K01052; EC 3.1.1.13]
- LOC124162220 (124162220): lipase 3-like [K01052; EC 3.1.1.13]
- LOC124162398 (124162398): lipase 3-like [K01052; EC 3.1.1.13]
- LOC124162694 (124162694): lipase 3-like [K01052; EC 3.1.1.13]
- 124171356: monoglyceride lipase-like [K01054; EC 3.1.1.23]
- LOC124166751 (124166751): neuroendocrine convertase 1-like [K01359; EC 3.4.21.93]
- Pu (124166376): GTP cyclohydrolase 1 isoform X1 [K01495; EC 3.5.4.16]
- 124165062: aromatic-L-amino-acid decarboxylase-like [K01593; EC 4.1.1.28, 4.1.1.105]
- Ddc (124165297): aromatic-L-amino-acid decarboxylase [K01593; EC 4.1.1.28, 4.1.1.105]
- pr (124168996): 6-pyruvoyl tetrahydrobiopterin synthase [K01737; EC 4.2.3.12, 4.1.2.50]
- LOC124168964 (124168964): phosphatidylinositol 3-kinase regulatory subunit gamma-like [K02649]
- LOC124170628 (124170628): phosphatidylinositol 3-kinase regulatory subunit alpha-like [K02649]
- sgg (124154448): glycogen synthase kinase-3 beta isoform X1 [K03083; EC 2.7.11.26]
- LOC124159201 (124159201): heat shock 70 kDa protein cognate 4 [K03283]
- Hsp83 (124158499): heat shock protein 83 [K04079]
- 124155745: alpha-1A adrenergic receptor-like [K04135]
- Dop2R (124153231): dopamine D2-like receptor [K04145]
- 124153448: probable G-protein coupled receptor No18 [K04145]
- 124159112: tachykinin-like peptides receptor 86C [K04224]
- 124159761: tachykinin-like peptides receptor 86C [K04224]
- 124159762: tachykinin-like peptides receptor 86C [K04224]
- 124160275: tachykinin-like peptides receptor 99D [K04224]
- LOC124173521 (124173521): uncharacterized protein LOC124173521 [K04248]
- 124167687: follicle-stimulating hormone receptor-like [K04249]
- 124165338: adipokinetic hormone/corazonin-related peptide receptor variant I-like isoform X1 [K04280]
- LOC124165785 (124165785): adipokinetic hormone/corazonin-related peptide receptor variant I-like [K04280]
- 124167076: gonadotropin-releasing hormone II receptor-like [K04280]
- LOC124168682 (124168682): thyrotropin-releasing hormone receptor-like [K04282]
- Ggamma1 (124168822): guanine nucleotide-binding protein subunit gamma-1 [K04347]
- Dsor1 (124166391): dual specificity mitogen-activated protein kinase kinase dSOR1 isoform X1 [K04368; EC 2.7.12.2]
- rl (124159264): mitogen-activated protein kinase 1 [K04371; EC 2.7.11.24]
- Jra (124157984): transcription factor AP-1 [K04448]
- Akt (124154662): RAC serine/threonine-protein kinase [K04456; EC 2.7.11.1]
- nej (124162015): histone acetyltransferase p300-like isoform X1 [K04498; EC 2.3.1.48]
- Med (124163378): mothers against decapentaplegic homolog 4 isoform X1 [K04501]
- Galphao (124162378): guanine nucleotide-binding protein G(o) subunit alpha [K04534]
- Gbeta13F (124157212): guanine nucleotide-binding protein G(I)/G(S)/G(T) subunit beta-1 isoform X1 [K04536]
- Gbeta5 (124169761): guanine nucleotide-binding protein subunit beta-5a [K04539]
- 124156335: guanine nucleotide-binding protein subunit gamma-e [K04547]
- 124158978: diuretic hormone receptor-like [K04578]
- 124158979: diuretic hormone receptor-like isoform X1 [K04578]
- Galphai (124170634): guanine nucleotide-binding protein G(i) subunit alpha [K04630]
- Galphas (124156558): guanine nucleotide-binding protein G(s) subunit alpha [K04632]
- LOC124168514 (124168514): G protein alpha q subunit isoform X1 [K04634]
- sax (124156132): activin receptor type-1 [K04675; EC 2.7.11.30]
- Ca-alpha1D (124171523): muscle calcium channel subunit alpha-1 [K04851]
- 124166966: voltage-dependent calcium channel T type alpha-1G [K04854]
- slo (124160665): calcium-activated potassium channel slowpoke isoform X1 [K04936]
- 124159704: transient-receptor-potential-like protein [K04967]
- 124162512: transient receptor potential-gamma protein-like [K04967]
- 124162870: transient receptor potential protein-like [K04967]
- 124162871: transient receptor potential protein-like [K04967]
- LOC124162013 (124162013): gamma-aminobutyric acid receptor alpha-like [K05175]
- LOC124162014 (124162014): gamma-aminobutyric acid receptor subunit alpha-6-like [K05175]
- LOC124162493 (124162493): gamma-aminobutyric acid receptor subunit alpha-6-like [K05175]
- LOC124158443 (124158443): gamma-aminobutyric acid receptor subunit beta-like [K05181]
- LOC124158449 (124158449): gamma-aminobutyric acid receptor subunit beta-like [K05181]
- Lcch3 (124162216): gamma-aminobutyric acid receptor subunit beta-like isoform X1 [K05181]
- 124164005: glycine receptor subunit alpha-4-like [K05190]
- LOC124159499 (124159499): glutamate receptor 1-like isoform X1 [K05199]
- 124168103: glutamate [NMDA] receptor subunit 1-like [K05208]
- Nmdar1 (124172678): glutamate [NMDA] receptor subunit 1 [K05208]
- 124166081: uncharacterized protein LOC124166081 isoform X1 [K05210]
- 124174096: vasotocin-neurophysin VT-like [K05242]
- norpA (124154062): 1-phosphatidylinositol 4,5-bisphosphate phosphodiesterase isoform X1 [K05858; EC 3.1.4.11]
- Plc21C (124158044): 1-phosphatidylinositol 4,5-bisphosphate phosphodiesterase classes I and II [K05858; EC 3.1.4.11]
- HDAC1 (124163907): histone deacetylase HDAC1 [K06067; EC 3.5.1.98]
- Hsl (124153624): hormone-sensitive lipase [K07188; EC 3.1.1.79]
- SREBP (124161832): sterol regulatory element-binding protein 1 [K07197]
- mTor (124154638): serine/threonine-protein kinase mTOR [K07203; EC 2.7.11.1]
- LOC124155624 (124155624): tubulin beta chain [K07375]
- LOC124155866 (124155866): tubulin beta chain-like [K07375]
- LOC124156100 (124156100): tubulin beta chain-like [K07375]
- LOC124156103 (124156103): tubulin beta-1 chain [K07375]
- LOC124156104 (124156104): tubulin beta-1 chain [K07375]
- LOC124157384 (124157384): tubulin beta chain-like [K07375]
- LOC124159055 (124159055): adenylate cyclase type 7-like isoform X1 [K08042; EC 4.6.1.1]
- LOC124163423 (124163423): adenylate cyclase type 2-like isoform X1 [K08042; EC 4.6.1.1]
- LOC124163709 (124163709): adenylate cyclase type 6-like [K08045; EC 4.6.1.1]
- Ac13E (124161893): adenylate cyclase type 9 [K08049; EC 4.6.1.1]
- LOC124169746 (124169746): monocarboxylate transporter 10 isoform X1 [K08187]
- 124168744: nuclear receptor subfamily 4 group A member 2-like [K08558]
- LOC124161988 (124161988): cyclic AMP response element-binding protein A-like isoform X1 [K09048]
- LOC124166369 (124166369): cyclic AMP-responsive element-binding protein 3 [K09048]
- CrebB (124158835): cyclic AMP-dependent transcription factor ATF-1 isoform X1 [K09052]
- 124161199: transcription factor GATA-4-like [K09183]
- Lim3 (124169444): LIM/homeobox protein Lhx3 isoform X1 [K09374]
- 124161864: G1/S-specific cyclin-D2-like [K10151]
- 124162132: G1/S-specific cyclin-D2-like [K10151]
- Stat92E (124163999): signal transducer and activator of transcription 5B isoform X1 [K11224]
- 124171452: estradiol 17-beta-dehydrogenase 8 [K13370; EC 1.1.1.62, 1.1.1.239]
- Duox (124159382): dual oxidase [K13411; EC 1.6.3.1, 1.11.1.-]
- 124167279: dual oxidase 2-like [K13411; EC 1.6.3.1, 1.11.1.-]
- put (124161721): activin receptor type-2A isoform X1 [K13596; EC 2.7.11.30]
- 124158567: mediator of RNA polymerase II transcription subunit 1 [K15144]
- MED14 (124164261): mediator of RNA polymerase II transcription subunit 14 [K15156]
- 124153882: carboxypeptidase N subunit 2-like [K17256]
- LOC124165809 (124165809): transcription factor SOX-10-like isoform X1 [K18435]
- 124158144: inhibin beta chain-like [K22687]
- Smox (124168651): mothers against decapentaplegic homolog 3 [K23605]
